Phenylalanine metabolism - Streptococcus agalactiae NEM316 (serotype III)
KEGG pathway san00360
Organism: Streptococcus agalactiae NEM316 (serotype III) (Prokaryotes > Bacteria > Bacilli > Streptococcus)
Genes are placed on KEGG's reference pathway by orthology. The organism may not use every step.
Class: Metabolism > Amino acid metabolism

Reactions
- (3S)-3-Hydroxyadipyl-CoA => 3-Oxoadipyl-CoA. (3S)-3-Hydroxyadipyl-CoA + NAD+ <=> 3-Oxoadipyl-CoA + NADH + H+ (R06941, EC 1.1.1.157, 1.1.1.35). Catalysed by 3-hydroxyacyl-CoA dehydrogenase: gbs1717.
- 2-Phenylacetamide => Phenylacetic acid. 2-Phenylacetamide + H2O <=> Phenylacetic acid + Ammonia (R02540, EC 3.5.1.4). Catalysed by amidase: gbs1540, gbs1660.
